transport > p- and v-ATPases > H+-transporting two-sector ATPase
Chlamydomonas reinhardtii, MapMan bin assignment (MapMan 3, JGI v5.5)

Identifier: 34.1.1
Parent bin: transport > p- and v-ATPases
Child terms with annotated genes: transport > p- and v-ATPases > H+-transporting two-sector ATPase > subunit C;transport (2); transport > p- and v-ATPases > H+-transporting two-sector ATPase > subunit D;transport (1); transport > p- and v-ATPases > H+-transporting two-sector ATPase > subunit E;transport (1); transport > p- and v-ATPases > H+-transporting two-sector ATPase > subunit B;transport (1); transport > p- and v-ATPases > H+-transporting two-sector ATPase > subunit H;transport (1)

Genes assigned to this bin (2):
- CHLRE_03g176250v5 (uncharacterized protein)
- CHLRE_10g446550v5 (uncharacterized protein)

Further genes annotated to more specific terms (6):
CHLRE_01g027800v5 CHLRE_02g076350v5 CHLRE_06g257450v5 CHLRE_09g405050v5 CHLRE_12g529100v5 CHLRE_17g734500v5
